EMBL GEMs Poseidonocella sedimentorum KMM 9023 NRIC 0796 JCM 17311 KCTC 23692: Glycolysis / Gluconeogenesis
Organism: Poseidonocella sedimentorum KMM 9023 NRIC 0796 JCM 17311 KCTC 23692
23 reactions and 28 genes.
The model file names no subsystems; reactions are grouped by the subsystem or pathway that their identifiers have in BiGG, VMH, KEGG or MetaCyc, so a group may be only a fragment of its pathway.

reaction | equation | compartment | EC | gene rule | PMID
ENO: Enolase | D-Glycerate 2-phosphate ⇌ H2O + Phosphoenolpyruvate | cytosol | 4.2.1.11 | WP_092077914.1 | -
PYK: Pyruvate kinase | ADP + H+ + Phosphoenolpyruvate → ATP + Pyruvate | cytosol | 2.7.1.40 | WP_092078205.1 or WP_092079743.1 | -
PDH: Pyruvate dehydrogenase | CoA + NAD+ + Pyruvate → Acetyl-CoA + CO2 + NADH | cytosol | 2.3.1.12 | (WP_092077457.1 and WP_092081546.1 and WP_092081549.1) or (WP_092081546.1 and WP_092081549.1 and WP_092081551.1) | -
POR_syn: Pyruvate-ferredoxin oxidoreductase | CoA + Pyruvate + 2 Oxidized ferredoxin → Acetyl-CoA + CO2 + H+ + 2 Reduced ferredoxin | cytosol | 1.2.7.1, 1.2.7.11 | - | -
G6PI3: Glucose 6 phosphate isomerase | Beta D glucose 6 phosphate ⇌ D-Fructose 6-phosphate | cytosol | 5.3.1.9 | WP_092075610.1 | -
F6PA: Fructose 6-phosphate aldolase | D-Fructose 6-phosphate ⇌ Dihydroxyacetone + Glyceraldehyde 3-phosphate | cytosol | 4.1.2 | - | -
FBA: Fructose-bisphosphate aldolase | D-Fructose 1,6-bisphosphate ⇌ Dihydroxyacetone phosphate + Glyceraldehyde 3-phosphate | cytosol | 4.1.2.13 | WP_092078134.1 or WP_092078828.1 | -
TPI: Triose-phosphate isomerase | Dihydroxyacetone phosphate ⇌ Glyceraldehyde 3-phosphate | cytosol | 5.3.1.1 | WP_092078131.1 or WP_092081213.1 | -
GAPD: Glyceraldehyde-3-phosphate dehydrogenase | Glyceraldehyde 3-phosphate + NAD+ + Phosphate ⇌ 3-Phospho-D-glyceroyl phosphate + H+ + NADH | cytosol | 1.2.1.59 | WP_092077829.1 | -
PGK: Phosphoglycerate kinase | 3-Phospho-D-glycerate + ATP ⇌ 3-Phospho-D-glyceroyl phosphate + ADP | cytosol | 2.7.2.3 | WP_092078131.1 | -
PFK: Phosphofructokinase | ATP + D-Fructose 6-phosphate → ADP + D-Fructose 1,6-bisphosphate + H+ | cytosol | 2.7.1.11 | WP_092079628.1 | -
FBP: Fructose-bisphosphatase | D-Fructose 1,6-bisphosphate + H2O → D-Fructose 6-phosphate + Phosphate | cytosol | 3.1.3.11 | WP_092080998.1 | -
PGI: Glucose-6-phosphate isomerase | D-Glucose 6-phosphate ⇌ D-Fructose 6-phosphate | cytosol | 5.3.1.9 | WP_092075610.1 | -
GCCc: Glycine-cleavage complex | NAD+ + Dihydrolipolprotein → H+ + NADH + Lipoylprotein | cytosol | 1.8.1.4 | WP_092078836.1 | -
HEX1: Hexokinase (D-glucose:ATP) | ATP + D-Glucose → ADP + D-Glucose 6-phosphate + H+ | cytosol | 2.7.1.2 | WP_092076755.1 or WP_092081872.1 or WP_092081950.1 | -
PEPCK_re: PEPCK re | GTP + Oxaloacetate → CO2 + GDP + Phosphoenolpyruvate | cytosol | 4.1.1.32 | WP_092082349.1 | -
PGM: Phosphoglycerate mutase | D-Glycerate 2-phosphate ⇌ 3-Phospho-D-glycerate | cytosol | 5.4.2.12 | WP_092076430.1 or WP_092078321.1 | -
GLBRAN2: 1,4-alpha-glucan branching enzyme (glycogen -> bglycogen) | Glycogen → Branching glycogen | cytosol | 2.4.1.18 | WP_092077680.1 | -
GLCP2: Glycogen phosphorylase | Branching glycogen + Phosphate → D-Glucose 1-phosphate | cytosol | 2.4.1.1 | WP_092078457.1 | -
GLGC: Glucose-1-phosphate adenylyltransferase | ATP + D-Glucose 1-phosphate + H+ → ADPglucose + Diphosphate | cytosol | 2.7.7.27 | WP_092076689.1 or WP_092077683.1 | -
GLCS1: Glycogen synthase (ADPGlc) | ADPglucose → ADP + Glycogen + H+ | cytosol | 2.4.1.21 | WP_092077685.1 | -
GLCP: Glycogen phosphorylase | Glycogen + Phosphate → D-Glucose 1-phosphate | cytosol | - | WP_092077680.1 or WP_092078457.1 | -
GLDBRAN2: Glycogen debranching enzyme (bglycogen -> glycogen) | Branching glycogen → Glycogen | cytosol | 2.4.1.18 | WP_092077689.1 | -